Organism: Streptomyces klenkii. Proteins placed by automatic annotation (unreviewed entries).

Member: coproporphyrinogen III oxidase (coproporphyrin-forming) (EC 1.3.3.15). Genes: hemG (D7231_14390, A0A3B0BH55)
  coproporphyrinogen III + 3 O2 = coproporphyrin III + 3 H2O2 [RHEA:43436]
Member: coproporphyrin ferrochelatase (EC 4.99.1.9). Genes: cpfC (D7231_15225, A0A3B0BM05)
  Fe-coproporphyrin III + 2 H(+) = coproporphyrin III + Fe(2+) [RHEA:49572]

Pathway: protoheme biosynthesis (porphyrin-containing compound metabolism) in Streptomyces klenkii.
